Organism: Oryza sativa ssp. japonica
Source: MapMan bin assignment (PLAZA 5.0)

Component SNAPC1 (1):
- LOC4348989 (uncharacterized LOC4348989)

Component SNAPC3/SRD2 (1):
- LOC4324317 (snRNA-activating protein complex subunit)

MapMan bin: RNA biosynthesis > RNA polymerase II-dependent transcription > transcription initiation > SNAP snRNA transcription factor complex
Identifier: 15.3.3.7
Parent bin: RNA biosynthesis > RNA polymerase II-dependent transcription > transcription initiation
Child terms with annotated genes: RNA biosynthesis > RNA polymerase II-dependent transcription > transcription initiation > SNAP snRNA transcription factor complex > component SNAPC1 (1); RNA biosynthesis > RNA polymerase II-dependent transcription > transcription initiation > SNAP snRNA transcription factor complex > component SNAPC3/SRD2 (1)
